Organism: Glycine max
Source: SoyCyc table of 20230103 (computationally predicted pathway/genome database)

Reaction steps:
1. a [glycerolipid]-linoleate + 2 reduced ferredoxin [iron-sulfur] cluster + dioxygen + 2 H+ => a [glycerolipid]-α-linolenate + 2 oxidized ferredoxin [iron-sulfur] cluster + 2 H2O (EC 1.14.19.35)
   enzyme: linolenoyl-lipid 15-desaturase, encoded by Glyma.01G120400, Glyma.07G151300, Glyma.03G056700, Glyma.18G202600
2. a [glycerolipid]-linoleate + 2 ferrocytochrome b5 + dioxygen + 2 H+ => a [glycerolipid]-α-linolenate + 2 ferricytochrome b5 + 2 H2O (EC 1.14.19.25)
   enzyme: linolenoyl-lipid 15-desaturase, encoded by Glyma.02G227200, Glyma.01G071800, Glyma.11G174100, Glyma.14G194300, Glyma.18G062000

Genes (9): Glyma.01G120400, Glyma.07G151300, Glyma.03G056700, Glyma.18G202600, Glyma.02G227200, Glyma.01G071800, Glyma.11G174100, Glyma.14G194300, Glyma.18G062000

This is the pathway α-linolenate biosynthesis I (plants and red algae)

Identifier: PWY-5997
Pathway class: α-Linolenate Biosynthesis
Linked pathways: a [glycerolipid]-α-linolenate -> arachidonate biosynthesis I (6-desaturase, lower eukaryotes)
Evidence in the reference record: computational

Summary (from the reference record of this pathway):
General Background α-linolenate (often refferred to as simply linolenate) is a polyunsaturated fatty acid (18:3) that is an important constituent of plant membranes. It is also known as an ω-3 fatty acid, referring to the position of the first double bond from the methyl end of the fatty acid. Seed oils are the richest sources of α-linolenate, especially those of rapeseed (canola), soybeans, walnuts, flaxseed (Linseed), perilla, chia and hemp. It is also common in the lipids that are found in thylakoid membranes in the green leaves of broadleaf plants, and in cyanobacteria and alga [PMID 4621688, 414660]. α-linolenate is an essential fatty acid for animals, and is considered an essential dietary requirement for all mammals. About This Pathway In all plant tissues, the major glycerolipids are first synthesized using only palmityl (16:0) and oleoyl (18:1) acyl groups, the products of the plastidic saturated fatty acid synthesis (see palmitate biosynthesis II (bacteria and plants), stearate biosynthesis II (plants) and oleate biosynthesis I (plants)). Subsequent desaturation of the fatty acids to the highly unsaturated forms typical of the membranes of plant cells is carried while they are already attached to lipids. Most of the oleoyl-[acp] is released from the [acp]-moiety and exported from the plastid to the endoplasmic reticulum (ER), and is converted to oleoyl-CoA in the process by the plastidic acyl-CoA synthetase. The oleoyl-CoA is incorporated into lipids, forming a 1,2-diacyl-sn-glycerol-3-phosphate, a diacylglycerol, and a phosphatidylcholine. Further desaturation of the oleoyl groups to linoleoyl groups in the ER occurrs while incorporated into lipids. The first step, which produces a lipid linoleoyl group, is catalyzed by the fatty acyl Δ15 desaturase (endoplasmic reticulum), encoded by the FAD2 gene. The second step, which produces a lipid α-linolenoyl group, is catalyzed by the FAD3-encoded fatty acyl Δ15 desaturase (endoplasmic reticulum). A smaller portion of the oleoyl-[acp] molecules can be incorporated into a 1,2-diacyl-sn-glycerol-3-phosphate and a diacylglycerol within the chloroplast. In this case, the desaturation to a lipid linoleoyl group occurs by a plastidic desaturase, which is encoded by the FAD6 gene, and further desaturation into a lipid α-linolenoyl group is catalyzed by two plastidic desaturases, encoded by the FAD7 and FAD8 genes [PMID 12232435, 11814526].
